Pathway: Flagellar assembly - Hoylesella saccharolytica JCM 17484
KEGG pathway hsac02040
Organism: Hoylesella saccharolytica JCM 17484 (Prokaryotes > Bacteria > Bacteroidota > Bacteroidales)
The steps and any description are KEGG's general ones. This genome's genes are matched to them by orthology.
Only part of this genome's gene assignments is listed here.
Class: Cellular Processes > Cell motility

[Genes]
- rpoN (JCM17484A_05230): RNA polymerase sigma-54 factor [K03092]
